Solute transport > primary active transport > V-type ATPase complex > peripheral V1 subcomplex > subunit G
Gossypium hirsutum, MapMan bin assignment (PLAZA 5.0)

Identifier: 24.1.1.2.7
Parent bin: Solute transport > primary active transport > V-type ATPase complex > peripheral V1 subcomplex

Genes assigned to this bin (6):
- Gohir.A02G087000
- Gohir.D04G113400
- Gohir.A04G074600
- Gohir.D02G101600
- Gohir.A13G024100
- Gohir.D13G023000
